MapMan bin: Protein homeostasis > proteolysis
Species: Trifolium pratense
Database: MapMan bin assignment (PLAZA 5.0)
Identifier: 19.4
Parent bin: Protein homeostasis
Child terms with annotated genes: Protein homeostasis > proteolysis > cysteine-type peptidase activities (48); Protein homeostasis > proteolysis > serine-type peptidase activities (211); Protein homeostasis > proteolysis > aspartic-type peptidase activities (96); Protein homeostasis > proteolysis > threonine-type peptidase activities (3); Protein homeostasis > proteolysis > metallopeptidase activities (75); Protein homeostasis > proteolysis > protease inhibitor activities (75)

Protein homeostasis > proteolysis > cysteine-type peptidase activities (48):
TPR.G14591, TPR.G15758, TPR.G9029, TPR.G11732, TPR.G13857, TPR.G8348, TPR.G7750, TPR.G1081, TPR.G20329, TPR.G9517, TPR.G40283, TPR.G12428, TPR.G25352, TPR.G16040, TPR.G21942, TPR.G7482, TPR.G7064, TPR.G29750, TPR.G23688, TPR.G37591, TPR.G10557, TPR.G2865, TPR.G37650, TPR.G2585, TPR.G32307,
TPR.G8367, TPR.G38208, TPR.G37568, TPR.G3135, TPR.G10712, TPR.G2149, TPR.G12591, TPR.G9523, TPR.G28425, TPR.G1106, TPR.G28531, TPR.G16977, TPR.G29729, TPR.G30508, TPR.G30496, TPR.G3752, TPR.G22911, TPR.G33499, TPR.G18612, TPR.G22658, TPR.G6162, TPR.G6803, TPR.G1721

Protein homeostasis > proteolysis > serine-type peptidase activities (211):
TPR.G34324, TPR.G9001, TPR.G2620, TPR.G12604, TPR.G26822, TPR.G8488, TPR.G1795, TPR.G3607, TPR.G38186, TPR.G1796, TPR.G16082, TPR.G38686, TPR.G17255, TPR.G28990, TPR.G5584, TPR.G20963, TPR.G2899, TPR.G25284, TPR.G25275, TPR.G26843, TPR.G32373, TPR.G12274, TPR.G16369, TPR.G19562, TPR.G17202,
TPR.G28724, TPR.G19234, TPR.G5636, TPR.G37233, TPR.G26834, TPR.G10848, TPR.G10041, TPR.G25935, TPR.G3729, TPR.G10846, TPR.G32367, TPR.G26235, TPR.G2020, TPR.G19382, TPR.G32945, TPR.G25287, TPR.G25391, TPR.G12017, TPR.G26221, TPR.G20944, TPR.G5427, TPR.G15309, TPR.G10676, TPR.G35589, TPR.G17904,
TPR.G4000, TPR.G4809, TPR.G1988, TPR.G1315, TPR.G32011, TPR.G40317, TPR.G1983, TPR.G8363, TPR.G38350, TPR.G11517, TPR.G2790, TPR.G36825, TPR.G12390, TPR.G11894, TPR.G21580, TPR.G21036, TPR.G5590, TPR.G37836, TPR.G9005, TPR.G20512, TPR.G5609, TPR.G30906, TPR.G23327, TPR.G38005, TPR.G1807,
TPR.G20949, TPR.G23314, TPR.G19191, TPR.G28538, TPR.G26022, TPR.G2270, TPR.G21908, TPR.G19521, TPR.G17421, TPR.G6129, TPR.G30053, TPR.G16941, TPR.G20044, TPR.G10749, TPR.G13791, TPR.G38048, TPR.G40827, TPR.G11578, TPR.G26812, TPR.G7872, TPR.G11040, TPR.G40318, TPR.G33238, TPR.G5802, TPR.G21645,
TPR.G10582, TPR.G16498, TPR.G37544, TPR.G37928, TPR.G27640, TPR.G17398, TPR.G33450, TPR.G36220, TPR.G21971, TPR.G32882, TPR.G12398, TPR.G32290, TPR.G20351, TPR.G35041, TPR.G8164, TPR.G23893, TPR.G12683, TPR.G29688, TPR.G21590, TPR.G39244, TPR.G40099, TPR.G13089, TPR.G3635, TPR.G16037, TPR.G897,
TPR.G31928, TPR.G33205, TPR.G18963, TPR.G13679, TPR.G7454, TPR.G36683, TPR.G20488, TPR.G33696, TPR.G22412, TPR.G34946, TPR.G29962, TPR.G35443, TPR.G22720, TPR.G17117, TPR.G29705, TPR.G11892, TPR.G26260, TPR.G2383, TPR.G32456, TPR.G26062, TPR.G18757, TPR.G29536, TPR.G25258, TPR.G6166, TPR.G35999,
TPR.G25847, TPR.G14824, TPR.G30059, TPR.G25246, TPR.G4522, TPR.G14574, TPR.G26800, TPR.G4133, TPR.G12887, TPR.G12776, TPR.G1780, TPR.G24940, TPR.G38292, TPR.G35017, TPR.G31175, TPR.G11223, TPR.G18782, TPR.G7273, TPR.G3762, TPR.G11572, TPR.G22705, TPR.G26981, TPR.G37681, TPR.G7974, TPR.G11833,
TPR.G26047, TPR.G4093, TPR.G9691, TPR.G23334, TPR.G7106, TPR.G10291, TPR.G5614, TPR.G11597, TPR.G40254, TPR.G3767, TPR.G27091, TPR.G24312, TPR.G10832, TPR.G1323, TPR.G37760, TPR.G13143, TPR.G5916, TPR.G20310, TPR.G16060, TPR.G12719, TPR.G34198, TPR.G32697, TPR.G1775, TPR.G23478, TPR.G5558,
TPR.G13214, TPR.G26149, TPR.G24505, TPR.G11890, TPR.G27148, TPR.G18766, TPR.G32429, TPR.G32370, TPR.G7795, TPR.G5577, TPR.G21391

Protein homeostasis > proteolysis > aspartic-type peptidase activities (96):
TPR.G34121 TPR.G4057 TPR.G1530 TPR.G3631 TPR.G25281 TPR.G10458 TPR.G25916 TPR.G32374 TPR.G31489 TPR.G10152 TPR.G37314 TPR.G6987 TPR.G22885 TPR.G2879 TPR.G15821 TPR.G22337 TPR.G9103 TPR.G32233 TPR.G12675 TPR.G33482 TPR.G15231 TPR.G19513 TPR.G27753 TPR.G1703 TPR.G34144
TPR.G29394 TPR.G1554 TPR.G1574 TPR.G29401 TPR.G26899 TPR.G15303 TPR.G8474 TPR.G35234 TPR.G14660 TPR.G11050 TPR.G37657 TPR.G32255 TPR.G27102 TPR.G20427 TPR.G28697 TPR.G14190 TPR.G2593 TPR.G10809 TPR.G18541 TPR.G8999 TPR.G9108 TPR.G33239 TPR.G34107 TPR.G39311 TPR.G4759
TPR.G35044 TPR.G29210 TPR.G20114 TPR.G36346 TPR.G36345 TPR.G23872 TPR.G37924 TPR.G3312 TPR.G30668 TPR.G1691 TPR.G19482 TPR.G30684 TPR.G27788 TPR.G35582 TPR.G37124 TPR.G38024 TPR.G23354 TPR.G1617 TPR.G30671 TPR.G23773 TPR.G25787 TPR.G24892 TPR.G30279 TPR.G10476 TPR.G21807
TPR.G26305 TPR.G33831 TPR.G3028 TPR.G34246 TPR.G26029 TPR.G7864 TPR.G205 TPR.G21808 TPR.G28698 TPR.G25141 TPR.G6954 TPR.G11898 TPR.G30437 TPR.G40820 TPR.G37968 TPR.G1429 TPR.G11691 TPR.G37451 TPR.G2947 TPR.G30786 TPR.G23673

Protein homeostasis > proteolysis > threonine-type peptidase activities (3):
- TPR.G38987
- TPR.G31701
- TPR.G21072

Protein homeostasis > proteolysis > metallopeptidase activities (75):
TPR.G10423, TPR.G12247, TPR.G12378, TPR.G12767, TPR.G13266, TPR.G1425, TPR.G14416, TPR.G15080, TPR.G15083, TPR.G15463, TPR.G15608, TPR.G15756, TPR.G17011, TPR.G17090, TPR.G17312, TPR.G17321, TPR.G17338, TPR.G18691, TPR.G19240, TPR.G19314, TPR.G1937, TPR.G19406, TPR.G21147, TPR.G21284, TPR.G22298,
TPR.G23067, TPR.G23162, TPR.G23165, TPR.G23168, TPR.G23594, TPR.G24052, TPR.G24862, TPR.G25478, TPR.G25894, TPR.G25946, TPR.G26135, TPR.G26586, TPR.G26589, TPR.G27380, TPR.G27384, TPR.G27559, TPR.G27891, TPR.G28250, TPR.G28727, TPR.G2919, TPR.G29243, TPR.G3050, TPR.G31278, TPR.G31349, TPR.G33321,
TPR.G33391, TPR.G33396, TPR.G33884, TPR.G35179, TPR.G3545, TPR.G3550, TPR.G36357, TPR.G36381, TPR.G36562, TPR.G3704, TPR.G3719, TPR.G38202, TPR.G38340, TPR.G39435, TPR.G39611, TPR.G40330, TPR.G6536, TPR.G7218, TPR.G7601, TPR.G8744, TPR.G8745, TPR.G8755, TPR.G8758, TPR.G8767, TPR.G928

Protein homeostasis > proteolysis > protease inhibitor activities (75):
- TPR.G35340
- TPR.G23182
- TPR.G6174
- TPR.G30458
- TPR.G26034
- TPR.G3886
- TPR.G16418
- TPR.G8847
- TPR.G3980
- TPR.G35870
- TPR.G26055
- TPR.G29120
- TPR.G31259
- TPR.G1322
- TPR.G16378
- TPR.G3702
- TPR.G3156
- TPR.G26036
- TPR.G26066
- TPR.G26059
- TPR.G16491
- TPR.G3152
- TPR.G7488
- TPR.G3057
- TPR.G11229
- TPR.G35003
- TPR.G28351
- TPR.G37100
- TPR.G26061
- TPR.G27452
- TPR.G19994
- TPR.G38006
- TPR.G16453
- TPR.G5977
- TPR.G16475
- TPR.G6098
- TPR.G6065
- TPR.G17953
- TPR.G5945
- TPR.G26030
- TPR.G11834
- TPR.G21872
- TPR.G35900
- TPR.G3882
- TPR.G945
- TPR.G11225
- TPR.G27457
- TPR.G5811
- TPR.G21870
- TPR.G10840
- TPR.G5828
- TPR.G3724
- TPR.G31258
- TPR.G17980
- TPR.G24475
- TPR.G35897
- TPR.G3159
- TPR.G26050
- TPR.G27459
- TPR.G5846
- TPR.G31260
- TPR.G34999
- TPR.G11945
- TPR.G27454
- TPR.G18577
- TPR.G18074
- TPR.G31261
- TPR.G23764
- TPR.G35313
- TPR.G11220
- TPR.G3727
- TPR.G16763
- TPR.G9059
- TPR.G37998
- TPR.G8844
